CDP-diacylglycerol biosynthesis in Candidatus Erwinia dacicola

Class: Phospholipid metabolism. Proteins placed by automatic annotation (unreviewed entries).

Sub-pathway: CDP-diacylglycerol from sn-glycerol 3-phosphate
Step 1 of 3: glycerol-3-phosphate 1-O-acyltransferase (EC 2.3.1.15). Genes: plsB (ACZ87_01933, A0A1E7YY50)
  sn-glycerol 3-phosphate + an acyl-CoA = a 1-acyl-sn-glycero-3-phosphate + CoA [RHEA:15325]
Step 2 of 3: 1-acylglycerol-3-phosphate O-acyltransferase (EC 2.3.1.51). Genes: plsC (ACZ87_01344, A0A1E7YZ22)
  a 1-acyl-sn-glycero-3-phosphate + an acyl-CoA = a 1,2-diacyl-sn-glycero-3-phosphate + CoA [RHEA:19709]
Step 3 of 3: phosphatidate cytidylyltransferase (EC 2.7.7.41). Genes: cdsA (ACZ87_00497, A0A1E7Z0J3)
  a 1,2-diacyl-sn-glycero-3-phosphate + CTP + H(+) = a CDP-1,2-diacyl-sn-glycerol + diphosphate [RHEA:16229]
